MapMan bin: RNA biosynthesis > transcriptional regulation (part 1 of 2)
Species: Elaeis guineensis
Database: MapMan bin assignment (PLAZA 5.0)
Identifier: 15.5
Parent bin: RNA biosynthesis
Child terms with annotated genes: RNA biosynthesis > transcriptional regulation > C2C2 transcription factor superfamily (107); RNA biosynthesis > transcriptional regulation > transcription factor (E2F) (6); RNA biosynthesis > transcriptional regulation > transcription factor (EIL) (2); RNA biosynthesis > transcriptional regulation > transcription factor (GRAS) (60); RNA biosynthesis > transcriptional regulation > transcription factor (HSF) (29); RNA biosynthesis > transcriptional regulation > transcription factor (MADS/AGL) (51); RNA biosynthesis > transcriptional regulation > transcription factor (C2H2-ZF) (140); RNA biosynthesis > transcriptional regulation > transcription factor (C3H-ZF) (42); RNA biosynthesis > transcriptional regulation > transcription factor (NAC) (129); RNA biosynthesis > transcriptional regulation > transcription factor (SBP) (26); RNA biosynthesis > transcriptional regulation > transcription factor (TCP) (30); RNA biosynthesis > transcriptional regulation > MYB  transcription factor superfamily (116); RNA biosynthesis > transcriptional regulation > transcription factor (Trihelix) (35); RNA biosynthesis > transcriptional regulation > transcription factor (TUB) (13); RNA biosynthesis > transcriptional regulation > WRKY transcription factor activity (104); RNA biosynthesis > transcriptional regulation > transcription factor (ARR-B) (11); RNA biosynthesis > transcriptional regulation > transcription factor (AS2/LOB) (48); RNA biosynthesis > transcriptional regulation > transcription factor (ARID) (6); RNA biosynthesis > transcriptional regulation > transcription factor (CAMTA) (9); RNA biosynthesis > transcriptional regulation > transcription factor (ELF3) (3); RNA biosynthesis > transcriptional regulation > transcription factor (GeBP) (7); RNA biosynthesis > transcriptional regulation > transcription factor (PHD) (7); RNA biosynthesis > transcriptional regulation > Homeobox  transcription factor superfamily (132); RNA biosynthesis > transcriptional regulation > transcription factor (bHLH) (202); RNA biosynthesis > transcriptional regulation > transcription factor (BBR/BPC) (11); RNA biosynthesis > transcriptional regulation > transcription factor (BSD) (11); RNA biosynthesis > transcriptional regulation > transcription factor (VOZ) (4); RNA biosynthesis > transcriptional regulation > transcription factor (OFP) (27); RNA biosynthesis > transcriptional regulation > phosphatase-type transcription factor (DBP) (10); RNA biosynthesis > transcriptional regulation > transcription factor (BZR) (15); RNA biosynthesis > transcriptional regulation > transcription factor (LFY) (2); RNA biosynthesis > transcriptional regulation > transcription factor (LIM) (8); RNA biosynthesis > transcriptional regulation > bZIP  transcription factor superfamily (101); RNA biosynthesis > transcriptional regulation > transcription factor (HRT) (1); RNA biosynthesis > transcriptional regulation > transcription factor (PLATZ) (18); RNA biosynthesis > transcriptional regulation > transcription factor (ULT) (2); RNA biosynthesis > transcriptional regulation > transcription factor (TIFY) (14); RNA biosynthesis > transcriptional regulation > transcription factor (FRS/FRF) (6); RNA biosynthesis > transcriptional regulation > transcription factor (SRS) (5); RNA biosynthesis > transcriptional regulation > transcription factor (SAP) (1); RNA biosynthesis > transcriptional regulation > transcription factor (HUA2) (4); RNA biosynthesis > transcriptional regulation > transcription factor (DPB3) (1); RNA biosynthesis > transcriptional regulation > NF-Y transcription factor complex (39); RNA biosynthesis > transcriptional regulation > B3  transcription factor superfamily (48); RNA biosynthesis > transcriptional regulation > GRF-GIF transcription factor complex (19); RNA biosynthesis > transcriptional regulation > transcriptional repression (44); RNA biosynthesis > transcriptional regulation > transcriptional co-activator (BET/GTE) (12); RNA biosynthesis > transcriptional regulation > transcriptional co-activator (P15) (3); RNA biosynthesis > transcriptional regulation > transcriptional co-regulator (Pirin) (3); RNA biosynthesis > transcriptional regulation > NIN-like  transcription factor superfamily (16); RNA biosynthesis > transcriptional regulation > AP2/ERF  transcription factor superfamily (116); RNA biosynthesis > transcriptional regulation > AHL transcription factor superfamily (40); RNA biosynthesis > transcriptional regulation > transcription factor (TCX/CPP) (7)

RNA biosynthesis > transcriptional regulation > C2C2 transcription factor superfamily (107):
- p5.00_sc00001_p0042
- p5.00_sc00001_p0631
- p5.00_sc00002_p0158
- p5.00_sc00002_p0218
- p5.00_sc00002_p0255
- p5.00_sc00002_p0281
- p5.00_sc00002_p0327
- p5.00_sc00003_p0048
- p5.00_sc00003_p0144
- p5.00_sc00003_p0145
- p5.00_sc00003_p0402
- p5.00_sc00004_p0184
- p5.00_sc00005_p0190
- p5.00_sc00005_p0247
- p5.00_sc00006_p0205
- p5.00_sc00007_p0182
- p5.00_sc00008_p0185
- p5.00_sc00008_p0270
- p5.00_sc00009_p0076
- p5.00_sc00011_p0045
- p5.00_sc00015_p0105
- p5.00_sc00016_p0157
- p5.00_sc00016_p0207
- p5.00_sc00016_p0210
- p5.00_sc00017_p0115
- p5.00_sc00018_p0137
- p5.00_sc00018_p0185
- p5.00_sc00019_p0205
- p5.00_sc00019_p0214
- p5.00_sc00020_p0057
- p5.00_sc00020_p0099
- p5.00_sc00023_p0059
- p5.00_sc00023_p0164
- p5.00_sc00025_p0061
- p5.00_sc00027_p0075
- p5.00_sc00028_p0059
- p5.00_sc00030_p0006
- p5.00_sc00030_p0014
- p5.00_sc00032_p0013
- p5.00_sc00033_p0174
- p5.00_sc00035_p0093
- p5.00_sc00036_p0010
- p5.00_sc00036_p0175
- p5.00_sc00036_p0231
- p5.00_sc00038_p0042
- p5.00_sc00039_p0118
- p5.00_sc00042_p0056
- p5.00_sc00043_p0022
- p5.00_sc00045_p0125
- p5.00_sc00054_p0133
- p5.00_sc00057_p0045
- p5.00_sc00058_p0087
- p5.00_sc00058_p0125
- p5.00_sc00059_p0052
- p5.00_sc00061_p0057
- p5.00_sc00063_p0018
- p5.00_sc00065_p0077
- p5.00_sc00068_p0033
- p5.00_sc00069_p0085
- p5.00_sc00076_p0003
- p5.00_sc00076_p0008
- p5.00_sc00077_p0074
- p5.00_sc00077_p0082
- p5.00_sc00080_p0075
- p5.00_sc00087_p0032
- p5.00_sc00087_p0060
- p5.00_sc00092_p0035
- p5.00_sc00099_p0058
- p5.00_sc00103_p0117
- p5.00_sc00108_p0010
- p5.00_sc00111_p0010
- p5.00_sc00113_p0037
- p5.00_sc00121_p0085
- p5.00_sc00130_p0061
- p5.00_sc00135_p0030
- p5.00_sc00136_p0012
- p5.00_sc00140_p0020
- p5.00_sc00149_p0016
- p5.00_sc00150_p0016
- p5.00_sc00153_p0016
- p5.00_sc00153_p0017
- p5.00_sc00162_p0003
- p5.00_sc00167_p0025
- p5.00_sc00182_p0012
- p5.00_sc00194_p0017
- p5.00_sc00199_p0003
- p5.00_sc00200_p0002
- p5.00_sc00219_p0001
- p5.00_sc00310_p0019
- p5.00_sc00314_p0001
- p5.00_sc00319_p0003
- p5.00_sc00322_p0001
- p5.00_sc00334_p0008
- p5.00_sc00348_p0023
- p5.00_sc00369_p0006
- p5.00_sc00384_p0002
- p5.00_sc00413_p0004
- p5.00_sc00450_p0005
- p5.00_sc00665_p0005
- p5.00_sc00844_p0001
- p5.00_sc00933_p0001
- p5.00_sc01241_p0001
- p5.00_sc01305_p0001
- p5.00_sc02229_p0002
- p5.00_sc02229_p0003
- p5.00_sc02331_p0001
- p5.00_sc09266_p0001

RNA biosynthesis > transcriptional regulation > transcription factor (E2F) (6):
p5.00_sc00012_p0101, p5.00_sc00083_p0034, p5.00_sc00182_p0040, p5.00_sc00005_p0066, p5.00_sc00071_p0031, p5.00_sc00037_p0010

RNA biosynthesis > transcriptional regulation > transcription factor (EIL) (2):
p5.00_sc00008_p0317, p5.00_sc00167_p0058

RNA biosynthesis > transcriptional regulation > transcription factor (GRAS) (60):
p5.00_sc00001_p0831, p5.00_sc00001_p0871, p5.00_sc00002_p0234, p5.00_sc00002_p0441, p5.00_sc00003_p0017, p5.00_sc00003_p0368, p5.00_sc00004_p0196, p5.00_sc00006_p0135, p5.00_sc00011_p0082, p5.00_sc00012_p0181, p5.00_sc00013_p0064, p5.00_sc00015_p0089, p5.00_sc00016_p0010, p5.00_sc00018_p0255, p5.00_sc00020_p0204, p5.00_sc00023_p0014, p5.00_sc00023_p0029, p5.00_sc00024_p0024, p5.00_sc00027_p0005, p5.00_sc00031_p0117, p5.00_sc00031_p0149, p5.00_sc00033_p0240, p5.00_sc00034_p0126, p5.00_sc00036_p0078, p5.00_sc00038_p0028,
p5.00_sc00045_p0192, p5.00_sc00045_p0196, p5.00_sc00047_p0024, p5.00_sc00050_p0168, p5.00_sc00053_p0016, p5.00_sc00055_p0064, p5.00_sc00057_p0028, p5.00_sc00069_p0048, p5.00_sc00072_p0075, p5.00_sc00076_p0047, p5.00_sc00090_p0020, p5.00_sc00091_p0056, p5.00_sc00096_p0083, p5.00_sc00099_p0033, p5.00_sc00105_p0048, p5.00_sc00120_p0044, p5.00_sc00122_p0065, p5.00_sc00123_p0065, p5.00_sc00133_p0014, p5.00_sc00138_p0019, p5.00_sc00155_p0026, p5.00_sc00160_p0012, p5.00_sc00170_p0028, p5.00_sc00189_p0040, p5.00_sc00198_p0023,
p5.00_sc00223_p0012, p5.00_sc00238_p0014, p5.00_sc00239_p0016, p5.00_sc00240_p0007, p5.00_sc00410_p0010, p5.00_sc00508_p0006, p5.00_sc00560_p0002, p5.00_sc00643_p0002, p5.00_sc00666_p0001, p5.00_sc37674_p0001

RNA biosynthesis > transcriptional regulation > transcription factor (HSF) (29):
- p5.00_sc02077_p0001
- p5.00_sc00002_p0334
- p5.00_sc00101_p0054
- p5.00_sc00016_p0143
- p5.00_sc00002_p0074
- p5.00_sc00189_p0005
- p5.00_sc00018_p0038
- p5.00_sc00696_p0012
- p5.00_sc19166_p0001
- p5.00_sc00187_p0009
- p5.00_sc00011_p0170
- p5.00_sc00072_p0009
- p5.00_sc00024_p0031
- p5.00_sc00082_p0045
- p5.00_sc00018_p0013
- p5.00_sc00001_p0081
- p5.00_sc00059_p0106
- p5.00_sc00101_p0040
- p5.00_sc00124_p0001
- p5.00_sc00557_p0001
- p5.00_sc00001_p0173
- p5.00_sc00094_p0029
- p5.00_sc00127_p0084
- p5.00_sc00001_p0668
- p5.00_sc00119_p0006
- p5.00_sc00058_p0062
- p5.00_sc02077_p0002
- p5.00_sc00012_p0025
- p5.00_sc00053_p0007

RNA biosynthesis > transcriptional regulation > transcription factor (MADS/AGL) (51):
p5.00_sc00016_p0008, p5.00_sc00073_p0071, p5.00_sc00025_p0099, p5.00_sc00060_p0016, p5.00_sc00042_p0115, p5.00_sc00010_p0045, p5.00_sc00029_p0054, p5.00_sc00011_p0048, p5.00_sc00095_p0029, p5.00_sc00004_p0401, p5.00_sc00060_p0019, p5.00_sc00036_p0012, p5.00_sc00113_p0034, p5.00_sc00013_p0095, p5.00_sc00051_p0055, p5.00_sc00123_p0036, p5.00_sc00123_p0034, p5.00_sc00190_p0003, p5.00_sc00060_p0087, p5.00_sc00001_p0607, p5.00_sc00151_p0064, p5.00_sc00322_p0006, p5.00_sc00123_p0035, p5.00_sc00049_p0066, p5.00_sc00019_p0240,
p5.00_sc00122_p0032, p5.00_sc00366_p0003, p5.00_sc00034_p0065, p5.00_sc00152_p0029, p5.00_sc00025_p0062, p5.00_sc00135_p0027, p5.00_sc00034_p0072, p5.00_sc02079_p0001, p5.00_sc00016_p0007, p5.00_sc00059_p0084, p5.00_sc00013_p0094, p5.00_sc00732_p0001, p5.00_sc00052_p0045, p5.00_sc00060_p0108, p5.00_sc02424_p0002, p5.00_sc00152_p0030, p5.00_sc00272_p0021, p5.00_sc00243_p0006, p5.00_sc00016_p0004, p5.00_sc00011_p0109, p5.00_sc00148_p0032, p5.00_sc00001_p0175, p5.00_sc00034_p0073, p5.00_sc00095_p0028, p5.00_sc00031_p0089,
p5.00_sc04787_p0001

RNA biosynthesis > transcriptional regulation > transcription factor (C2H2-ZF) (140):
p5.00_sc00001_p0075, p5.00_sc00001_p0526, p5.00_sc00001_p0774, p5.00_sc00002_p0101, p5.00_sc00002_p0222, p5.00_sc00002_p0223, p5.00_sc00002_p0244, p5.00_sc00003_p0079, p5.00_sc00003_p0081, p5.00_sc00003_p0172, p5.00_sc00004_p0013, p5.00_sc00004_p0133, p5.00_sc00004_p0321, p5.00_sc00005_p0095, p5.00_sc00005_p0200, p5.00_sc00006_p0006, p5.00_sc00008_p0041, p5.00_sc00008_p0132, p5.00_sc00009_p0012, p5.00_sc00009_p0158, p5.00_sc00010_p0150, p5.00_sc00012_p0179, p5.00_sc00013_p0075, p5.00_sc00014_p0252, p5.00_sc00017_p0041,
p5.00_sc00017_p0191, p5.00_sc00017_p0196, p5.00_sc00017_p0212, p5.00_sc00019_p0081, p5.00_sc00019_p0149, p5.00_sc00020_p0001, p5.00_sc00020_p0064, p5.00_sc00020_p0181, p5.00_sc00020_p0210, p5.00_sc00021_p0049, p5.00_sc00023_p0013, p5.00_sc00023_p0046, p5.00_sc00023_p0047, p5.00_sc00023_p0249, p5.00_sc00026_p0057, p5.00_sc00028_p0078, p5.00_sc00033_p0190, p5.00_sc00036_p0097, p5.00_sc00036_p0112, p5.00_sc00036_p0127, p5.00_sc00037_p0166, p5.00_sc00039_p0144, p5.00_sc00042_p0067, p5.00_sc00042_p0135, p5.00_sc00044_p0070,
p5.00_sc00045_p0190, p5.00_sc00049_p0099, p5.00_sc00055_p0021, p5.00_sc00055_p0077, p5.00_sc00058_p0016, p5.00_sc00061_p0024, p5.00_sc00065_p0030, p5.00_sc00066_p0007, p5.00_sc00066_p0033, p5.00_sc00069_p0016, p5.00_sc00069_p0017, p5.00_sc00069_p0126, p5.00_sc00069_p0128, p5.00_sc00070_p0125, p5.00_sc00074_p0012, p5.00_sc00080_p0096, p5.00_sc00082_p0038, p5.00_sc00083_p0031, p5.00_sc00084_p0002, p5.00_sc00084_p0122, p5.00_sc00084_p0123, p5.00_sc00085_p0004, p5.00_sc00085_p0028, p5.00_sc00085_p0029, p5.00_sc00090_p0054,
p5.00_sc00096_p0056, p5.00_sc00099_p0014, p5.00_sc00099_p0092, p5.00_sc00106_p0025, p5.00_sc00115_p0008, p5.00_sc00118_p0046, p5.00_sc00121_p0054, p5.00_sc00122_p0055, p5.00_sc00124_p0002, p5.00_sc00124_p0003, p5.00_sc00128_p0049, p5.00_sc00130_p0036, p5.00_sc00133_p0046, p5.00_sc00134_p0071, p5.00_sc00134_p0078, p5.00_sc00134_p0099, p5.00_sc00146_p0031, p5.00_sc00150_p0031, p5.00_sc00151_p0022, p5.00_sc00155_p0001, p5.00_sc00155_p0011, p5.00_sc00155_p0033, p5.00_sc00160_p0011, p5.00_sc00164_p0008, p5.00_sc00164_p0034,
p5.00_sc00174_p0027, p5.00_sc00177_p0011, p5.00_sc00189_p0003, p5.00_sc00193_p0005, p5.00_sc00193_p0006, p5.00_sc00196_p0007, p5.00_sc00198_p0037, p5.00_sc00211_p0036, p5.00_sc00213_p0033, p5.00_sc00215_p0024, p5.00_sc00223_p0009, p5.00_sc00227_p0016, p5.00_sc00239_p0003, p5.00_sc00254_p0027, p5.00_sc00270_p0006, p5.00_sc00270_p0007, p5.00_sc00270_p0008, p5.00_sc00271_p0019, p5.00_sc00312_p0005, p5.00_sc00312_p0006, p5.00_sc00312_p0020, p5.00_sc00337_p0011, p5.00_sc00338_p0004, p5.00_sc00375_p0018, p5.00_sc00410_p0008,
p5.00_sc00433_p0002, p5.00_sc00505_p0001, p5.00_sc00505_p0002, p5.00_sc00529_p0002, p5.00_sc00601_p0001, p5.00_sc00638_p0005, p5.00_sc01048_p0001, p5.00_sc01791_p0001, p5.00_sc01791_p0002, p5.00_sc02278_p0002, p5.00_sc03161_p0001, p5.00_sc04968_p0001, p5.00_sc08145_p0001, p5.00_sc09224_p0001, p5.00_sc10954_p0001

RNA biosynthesis > transcriptional regulation > transcription factor (C3H-ZF) (42):
p5.00_sc00002_p0376, p5.00_sc00003_p0138, p5.00_sc00003_p0382, p5.00_sc00007_p0157, p5.00_sc00008_p0179, p5.00_sc00009_p0152, p5.00_sc00013_p0146, p5.00_sc00014_p0016, p5.00_sc00016_p0095, p5.00_sc00018_p0105, p5.00_sc00018_p0165, p5.00_sc00020_p0158, p5.00_sc00021_p0037, p5.00_sc00024_p0074, p5.00_sc00028_p0076, p5.00_sc00033_p0159, p5.00_sc00037_p0110, p5.00_sc00038_p0014, p5.00_sc00039_p0020, p5.00_sc00042_p0009, p5.00_sc00061_p0052, p5.00_sc00070_p0033, p5.00_sc00070_p0138, p5.00_sc00082_p0019, p5.00_sc00091_p0004,
p5.00_sc00096_p0027, p5.00_sc00109_p0042, p5.00_sc00117_p0034, p5.00_sc00126_p0019, p5.00_sc00157_p0017, p5.00_sc00157_p0018, p5.00_sc00186_p0010, p5.00_sc00205_p0007, p5.00_sc00220_p0029, p5.00_sc00238_p0011, p5.00_sc00307_p0015, p5.00_sc00313_p0002, p5.00_sc00350_p0004, p5.00_sc00391_p0004, p5.00_sc00391_p0005, p5.00_sc00700_p0001, p5.00_sc01575_p0001

RNA biosynthesis > transcriptional regulation > transcription factor (NAC) (129):
- p5.00_sc00050_p0193
- p5.00_sc01963_p0001
- p5.00_sc00348_p0020
- p5.00_sc00106_p0011
- p5.00_sc08775_p0001
- p5.00_sc00122_p0061
- p5.00_sc00001_p0289
- p5.00_sc00176_p0015
- p5.00_sc00006_p0189
- p5.00_sc00054_p0144
- p5.00_sc00182_p0061
- p5.00_sc00162_p0008
- p5.00_sc00008_p0031
- p5.00_sc00146_p0029
- p5.00_sc00051_p0043
- p5.00_sc00100_p0029
- p5.00_sc00139_p0012
- p5.00_sc00057_p0038
- p5.00_sc00022_p0058
- p5.00_sc00001_p0506
- p5.00_sc00183_p0014
- p5.00_sc00034_p0002
- p5.00_sc00456_p0004
- p5.00_sc00033_p0163
- p5.00_sc00073_p0049
- p5.00_sc00010_p0074
- p5.00_sc00007_p0167
- p5.00_sc00204_p0005
- p5.00_sc00037_p0022
- p5.00_sc01074_p0001
- p5.00_sc00480_p0004
- p5.00_sc00033_p0165
- p5.00_sc00210_p0026
- p5.00_sc00023_p0231
- p5.00_sc00360_p0008
- p5.00_sc00012_p0075
- p5.00_sc00014_p0225
- p5.00_sc17335_p0001
- p5.00_sc00034_p0075
- p5.00_sc03917_p0001
- p5.00_sc01674_p0001
- p5.00_sc00045_p0188
- p5.00_sc00007_p0163
- p5.00_sc00034_p0089
- p5.00_sc00015_p0099
- p5.00_sc00006_p0225
- p5.00_sc00003_p0387
- p5.00_sc00002_p0109
- p5.00_sc00003_p0449
- p5.00_sc00012_p0208
- p5.00_sc00191_p0012
- p5.00_sc00134_p0072
- p5.00_sc00060_p0027
- p5.00_sc00071_p0085
- p5.00_sc00284_p0004
- p5.00_sc00015_p0100
- p5.00_sc00094_p0065
- p5.00_sc00047_p0057
- p5.00_sc00077_p0061
- p5.00_sc00019_p0223
- p5.00_sc00004_p0098
- p5.00_sc00033_p0166
- p5.00_sc00204_p0006
- p5.00_sc00307_p0004
- p5.00_sc00022_p0025
- p5.00_sc00002_p0468
- p5.00_sc23019_p0001
- p5.00_sc00013_p0057
- p5.00_sc00122_p0024
- p5.00_sc00580_p0001
- p5.00_sc00017_p0011
- p5.00_sc03988_p0001
- p5.00_sc00017_p0012
- p5.00_sc00051_p0088
- p5.00_sc00065_p0042
- p5.00_sc00049_p0008
- p5.00_sc00008_p0007
- p5.00_sc00076_p0030
- p5.00_sc00017_p0195
- p5.00_sc00740_p0001
- p5.00_sc00054_p0125
- p5.00_sc00045_p0133
- p5.00_sc03365_p0001
- p5.00_sc00299_p0007
- p5.00_sc00131_p0007
- p5.00_sc00081_p0033
- p5.00_sc00008_p0148
- p5.00_sc00013_p0231
- p5.00_sc00254_p0029
- p5.00_sc00827_p0001
- p5.00_sc00058_p0029
- p5.00_sc00017_p0013
- p5.00_sc00079_p0015
- p5.00_sc00086_p0041
- p5.00_sc00045_p0189
- p5.00_sc00045_p0095
- p5.00_sc00337_p0017
- p5.00_sc00521_p0002
- p5.00_sc00039_p0174
- p5.00_sc35459_p0001
- p5.00_sc00015_p0101
- p5.00_sc00005_p0267
- p5.00_sc00003_p0390
- p5.00_sc00079_p0014
- p5.00_sc00050_p0037
- p5.00_sc00007_p0169
- p5.00_sc06631_p0001
- p5.00_sc00672_p0002
- p5.00_sc00004_p0398
- p5.00_sc00013_p0107
- p5.00_sc00022_p0059
- p5.00_sc00165_p0005
- p5.00_sc00208_p0010
- p5.00_sc00035_p0107
- p5.00_sc00022_p0060
- p5.00_sc00016_p0063
- p5.00_sc00213_p0037
- p5.00_sc00003_p0388
- p5.00_sc00002_p0404
- p5.00_sc00036_p0016
- p5.00_sc00195_p0009
- p5.00_sc00014_p0149
- p5.00_sc00035_p0069
- p5.00_sc00356_p0020
- p5.00_sc00051_p0071
- p5.00_sc00001_p0750
- p5.00_sc00036_p0017
- p5.00_sc00001_p0123
- p5.00_sc00130_p0017

RNA biosynthesis > transcriptional regulation > transcription factor (SBP) (26):
p5.00_sc00038_p0025, p5.00_sc00144_p0014, p5.00_sc00005_p0218, p5.00_sc00005_p0293, p5.00_sc00037_p0131, p5.00_sc00194_p0004, p5.00_sc00023_p0065, p5.00_sc00002_p0215, p5.00_sc00096_p0035, p5.00_sc00040_p0037, p5.00_sc00020_p0082, p5.00_sc00020_p0163, p5.00_sc00091_p0062, p5.00_sc00077_p0017, p5.00_sc00173_p0027, p5.00_sc00131_p0031, p5.00_sc00073_p0073, p5.00_sc00010_p0016, p5.00_sc00152_p0026, p5.00_sc00020_p0114, p5.00_sc00052_p0048, p5.00_sc00002_p0214, p5.00_sc00073_p0074, p5.00_sc00023_p0064, p5.00_sc00004_p0072,
p5.00_sc00080_p0011

RNA biosynthesis > transcriptional regulation > transcription factor (TCP) (30):
- p5.00_sc00057_p0007
- p5.00_sc00059_p0062
- p5.00_sc00016_p0088
- p5.00_sc00073_p0060
- p5.00_sc00050_p0023
- p5.00_sc00065_p0057
- p5.00_sc00004_p0404
- p5.00_sc00151_p0049
- p5.00_sc00053_p0036
- p5.00_sc00045_p0181
- p5.00_sc00088_p0030
- p5.00_sc00113_p0054
- p5.00_sc00012_p0182
- p5.00_sc00031_p0147
- p5.00_sc00001_p0834
- p5.00_sc05874_p0001
- p5.00_sc00011_p0031
- p5.00_sc00114_p0012
- p5.00_sc00049_p0025
- p5.00_sc00035_p0042
- p5.00_sc00254_p0041
- p5.00_sc00001_p0255
- p5.00_sc00017_p0099
- p5.00_sc00095_p0002
- p5.00_sc00261_p0005
- p5.00_sc00163_p0011
- p5.00_sc00103_p0079
- p5.00_sc00002_p0380
- p5.00_sc00052_p0023
- p5.00_sc00026_p0043

RNA biosynthesis > transcriptional regulation > MYB  transcription factor superfamily (116):
p5.00_sc00054_p0099, p5.00_sc12387_p0001, p5.00_sc00062_p0029, p5.00_sc00642_p0001, p5.00_sc00003_p0206, p5.00_sc00013_p0024, p5.00_sc00017_p0257, p5.00_sc00062_p0037, p5.00_sc00096_p0034, p5.00_sc00148_p0020, p5.00_sc00104_p0012, p5.00_sc00017_p0143, p5.00_sc00017_p0144, p5.00_sc00198_p0043, p5.00_sc00004_p0212, p5.00_sc00033_p0171, p5.00_sc00200_p0013, p5.00_sc00014_p0234, p5.00_sc00019_p0002, p5.00_sc00067_p0036, p5.00_sc00002_p0193, p5.00_sc00068_p0003, p5.00_sc00018_p0088, p5.00_sc00116_p0103, p5.00_sc00050_p0130,
p5.00_sc00030_p0021, p5.00_sc00014_p0228, p5.00_sc00035_p0092, p5.00_sc00084_p0046, p5.00_sc00230_p0007, p5.00_sc00003_p0398, p5.00_sc00224_p0008, p5.00_sc00423_p0016, p5.00_sc00023_p0145, p5.00_sc00018_p0087, p5.00_sc00023_p0225, p5.00_sc00181_p0038, p5.00_sc00007_p0177, p5.00_sc00008_p0139, p5.00_sc00016_p0034, p5.00_sc00001_p0809, p5.00_sc00003_p0028, p5.00_sc00068_p0004, p5.00_sc00013_p0079, p5.00_sc00017_p0016, p5.00_sc00031_p0003, p5.00_sc00122_p0049, p5.00_sc00008_p0278, p5.00_sc00166_p0075, p5.00_sc00004_p0330,
p5.00_sc00015_p0107, p5.00_sc00158_p0011, p5.00_sc00017_p0038, p5.00_sc00008_p0128, p5.00_sc00036_p0120, p5.00_sc06530_p0001, p5.00_sc00010_p0110, p5.00_sc00135_p0007, p5.00_sc00013_p0127, p5.00_sc00033_p0056, p5.00_sc00094_p0041, p5.00_sc00083_p0068, p5.00_sc00023_p0221, p5.00_sc00210_p0006, p5.00_sc00555_p0004, p5.00_sc00245_p0005, p5.00_sc00123_p0007, p5.00_sc01027_p0001, p5.00_sc00017_p0256, p5.00_sc00360_p0022, p5.00_sc00010_p0163, p5.00_sc00019_p0146, p5.00_sc00033_p0176, p5.00_sc00157_p0001, p5.00_sc00012_p0174,
p5.00_sc00164_p0022, p5.00_sc00171_p0012, p5.00_sc00030_p0003, p5.00_sc00271_p0001, p5.00_sc00116_p0022, p5.00_sc00265_p0002, p5.00_sc00119_p0010, p5.00_sc00001_p0410, p5.00_sc00071_p0051, p5.00_sc00007_p0185, p5.00_sc00075_p0014, p5.00_sc00007_p0001, p5.00_sc00048_p0029, p5.00_sc00135_p0063, p5.00_sc00001_p0512, p5.00_sc00167_p0028, p5.00_sc00014_p0248, p5.00_sc00213_p0045, p5.00_sc00472_p0002, p5.00_sc00008_p0115, p5.00_sc00065_p0084, p5.00_sc00065_p0047, p5.00_sc00039_p0074, p5.00_sc00519_p0008, p5.00_sc00103_p0088,
p5.00_sc00076_p0084, p5.00_sc00077_p0007, p5.00_sc00013_p0101, p5.00_sc06478_p0001, p5.00_sc00572_p0003, p5.00_sc00122_p0027, p5.00_sc00042_p0157, p5.00_sc00164_p0021, p5.00_sc00121_p0089, p5.00_sc00017_p0249, p5.00_sc00176_p0014, p5.00_sc00019_p0003, p5.00_sc00003_p0404, p5.00_sc00761_p0001, p5.00_sc00031_p0164, p5.00_sc00001_p0108

RNA biosynthesis > transcriptional regulation > transcription factor (Trihelix) (35):
- p5.00_sc00034_p0186
- p5.00_sc00121_p0040
- p5.00_sc00033_p0055
- p5.00_sc00062_p0011
- p5.00_sc00147_p0024
- p5.00_sc00002_p0291
- p5.00_sc01973_p0001
- p5.00_sc00049_p0113
- p5.00_sc00012_p0012
- p5.00_sc00065_p0079
- p5.00_sc00006_p0016
- p5.00_sc00033_p0031
- p5.00_sc00002_p0146
- p5.00_sc00005_p0170
- p5.00_sc00023_p0179
- p5.00_sc00122_p0051
- p5.00_sc00022_p0076
- p5.00_sc00018_p0237
- p5.00_sc00004_p0247
- p5.00_sc00016_p0201
- p5.00_sc00013_p0013
- p5.00_sc00026_p0029
- p5.00_sc00001_p0381
- p5.00_sc00128_p0017
- p5.00_sc00064_p0073
- p5.00_sc00211_p0031
- p5.00_sc00020_p0044
- p5.00_sc00135_p0067
- p5.00_sc00002_p0147
- p5.00_sc00116_p0104
- p5.00_sc00122_p0050
- p5.00_sc00032_p0036
- p5.00_sc00105_p0005
- p5.00_sc00001_p0215
- p5.00_sc00013_p0078

RNA biosynthesis > transcriptional regulation > transcription factor (TUB) (13):
- p5.00_sc00120_p0027
- p5.00_sc00135_p0060
- p5.00_sc00008_p0283
- p5.00_sc00135_p0059
- p5.00_sc00043_p0053
- p5.00_sc00080_p0084
- p5.00_sc00012_p0141
- p5.00_sc00697_p0003
- p5.00_sc00063_p0003
- p5.00_sc00065_p0088
- p5.00_sc00116_p0099
- p5.00_sc00021_p0019
- p5.00_sc00135_p0058

RNA biosynthesis > transcriptional regulation > WRKY transcription factor activity (104):
p5.00_sc00126_p0045, p5.00_sc00110_p0025, p5.00_sc00058_p0131, p5.00_sc00310_p0001, p5.00_sc00018_p0043, p5.00_sc00050_p0105, p5.00_sc00254_p0003, p5.00_sc00019_p0190, p5.00_sc00001_p0017, p5.00_sc00052_p0050, p5.00_sc00002_p0246, p5.00_sc00073_p0077, p5.00_sc00050_p0059, p5.00_sc00044_p0031, p5.00_sc00118_p0014, p5.00_sc00130_p0027, p5.00_sc03660_p0003, p5.00_sc00007_p0050, p5.00_sc00003_p0133, p5.00_sc00075_p0043, p5.00_sc00001_p0007, p5.00_sc00028_p0007, p5.00_sc00135_p0024, p5.00_sc00099_p0030, p5.00_sc00145_p0001,
p5.00_sc00003_p0318, p5.00_sc00039_p0104, p5.00_sc00033_p0222, p5.00_sc00039_p0105, p5.00_sc00059_p0127, p5.00_sc00055_p0068, p5.00_sc00008_p0300, p5.00_sc00019_p0102, p5.00_sc00215_p0022, p5.00_sc00059_p0115, p5.00_sc00560_p0006, p5.00_sc00018_p0086, p5.00_sc00007_p0102, p5.00_sc00015_p0053, p5.00_sc00005_p0237, p5.00_sc00167_p0041, p5.00_sc00007_p0105, p5.00_sc00138_p0009, p5.00_sc00007_p0241, p5.00_sc00020_p0095, p5.00_sc00001_p0322, p5.00_sc00127_p0053, p5.00_sc00059_p0126, p5.00_sc00077_p0100, p5.00_sc00174_p0004,
p5.00_sc00019_p0098, p5.00_sc00003_p0319, p5.00_sc00044_p0039, p5.00_sc00003_p0262, p5.00_sc00914_p0003, p5.00_sc00028_p0031, p5.00_sc00026_p0099, p5.00_sc00001_p0378, p5.00_sc00028_p0033, p5.00_sc00018_p0227, p5.00_sc00003_p0012, p5.00_sc00007_p0104, p5.00_sc00002_p0045, p5.00_sc00240_p0008, p5.00_sc00028_p0028, p5.00_sc00025_p0097, p5.00_sc00151_p0021, p5.00_sc00621_p0005, p5.00_sc00293_p0002, p5.00_sc00008_p0333, p5.00_sc00152_p0020, p5.00_sc00724_p0001, p5.00_sc21935_p0001, p5.00_sc00019_p0099, p5.00_sc00015_p0052,
p5.00_sc00015_p0011, p5.00_sc00033_p0125, p5.00_sc00363_p0004, p5.00_sc00001_p0578, p5.00_sc00096_p0085, p5.00_sc00009_p0103, p5.00_sc00033_p0094, p5.00_sc00104_p0061, p5.00_sc00018_p0204, p5.00_sc00167_p0042, p5.00_sc00039_p0100, p5.00_sc00001_p0016, p5.00_sc00044_p0038, p5.00_sc00308_p0012, p5.00_sc00007_p0103, p5.00_sc00271_p0044, p5.00_sc00018_p0024, p5.00_sc00074_p0041, p5.00_sc00072_p0050, p5.00_sc00198_p0028, p5.00_sc00217_p0003, p5.00_sc00001_p0955, p5.00_sc00069_p0042, p5.00_sc00059_p0082, p5.00_sc00151_p0005,
p5.00_sc00028_p0032, p5.00_sc00060_p0106, p5.00_sc00023_p0162, p5.00_sc00135_p0043

RNA biosynthesis > transcriptional regulation > transcription factor (ARR-B) (11):
- p5.00_sc00004_p0190
- p5.00_sc00058_p0066
- p5.00_sc00269_p0004
- p5.00_sc00420_p0005
- p5.00_sc00019_p0085
- p5.00_sc00130_p0037
- p5.00_sc00001_p0664
- p5.00_sc00044_p0060
- p5.00_sc00495_p0010
- p5.00_sc00004_p0138
- p5.00_sc00070_p0036

RNA biosynthesis > transcriptional regulation > transcription factor (AS2/LOB) (48):
p5.00_sc00001_p0496, p5.00_sc00001_p0539, p5.00_sc00001_p0748, p5.00_sc00003_p0159, p5.00_sc00003_p0231, p5.00_sc00003_p0232, p5.00_sc00003_p0285, p5.00_sc00006_p0169, p5.00_sc00006_p0170, p5.00_sc00007_p0019, p5.00_sc00007_p0020, p5.00_sc00007_p0079, p5.00_sc00008_p0030, p5.00_sc00015_p0022, p5.00_sc00018_p0169, p5.00_sc00028_p0118, p5.00_sc00029_p0006, p5.00_sc00030_p0001, p5.00_sc00033_p0072, p5.00_sc00033_p0104, p5.00_sc00033_p0217, p5.00_sc00036_p0212, p5.00_sc00036_p0213, p5.00_sc00050_p0187, p5.00_sc00058_p0034,
p5.00_sc00060_p0038, p5.00_sc00077_p0091, p5.00_sc00085_p0037, p5.00_sc00085_p0038, p5.00_sc00085_p0039, p5.00_sc00121_p0076, p5.00_sc00134_p0045, p5.00_sc00134_p0046, p5.00_sc00155_p0029, p5.00_sc00165_p0008, p5.00_sc00179_p0015, p5.00_sc00193_p0001, p5.00_sc00202_p0001, p5.00_sc00213_p0026, p5.00_sc00239_p0019, p5.00_sc00265_p0005, p5.00_sc00276_p0021, p5.00_sc00298_p0001, p5.00_sc00358_p0011, p5.00_sc00448_p0008, p5.00_sc01330_p0001, p5.00_sc06495_p0001, p5.00_sc22709_p0001

RNA biosynthesis > transcriptional regulation > transcription factor (ARID) (6):
- p5.00_sc00193_p0015
- p5.00_sc00020_p0147
- p5.00_sc00096_p0014
- p5.00_sc00004_p0057
- p5.00_sc00085_p0019
- p5.00_sc00080_p0020

RNA biosynthesis > transcriptional regulation > transcription factor (CAMTA) (9):
- p5.00_sc00007_p0196
- p5.00_sc00007_p0291
- p5.00_sc00031_p0049
- p5.00_sc00033_p0192
- p5.00_sc00052_p0040
- p5.00_sc00054_p0016
- p5.00_sc00070_p0011
- p5.00_sc00253_p0006
- p5.00_sc01878_p0002

RNA biosynthesis > transcriptional regulation > transcription factor (ELF3) (3):
- p5.00_sc00001_p0092
- p5.00_sc00018_p0151
- p5.00_sc00028_p0093

RNA biosynthesis > transcriptional regulation > transcription factor (GeBP) (7):
- p5.00_sc00010_p0007
- p5.00_sc00148_p0030
- p5.00_sc00031_p0122
- p5.00_sc02620_p0001
- p5.00_sc00005_p0048
